Glutathione metabolism in Populus trichocarpa

Class: Sulfur metabolism. Proteins placed by automatic annotation (unreviewed entries).

Member: gamma-glutamyltransferase (EC 2.3.2.2); glutathione gamma-glutamate hydrolase (EC 3.4.19.13). Genes: POPTR_001G333400 (A0A2K2C7J6)
  an N-terminal (5-L-glutamyl)-[peptide] + an alpha-amino acid = 5-L-glutamyl amino acid + an N-terminal L-alpha-aminoacyl-[peptide] [RHEA:23904]
  an S-substituted glutathione + H2O = an S-substituted L-cysteinylglycine + L-glutamate [RHEA:59468]
  glutathione + H2O = L-cysteinylglycine + L-glutamate [RHEA:28807]
Member: glutathione gamma-glutamate hydrolase (EC 3.4.19.13); gamma-glutamyltransferase (EC 2.3.2.2). Genes: POPTR_005G087500v4 (B9H594), POPTR_005G082800 (A0A2K2ADH0)
  an S-substituted glutathione + H2O = an S-substituted L-cysteinylglycine + L-glutamate [RHEA:59468]
  glutathione + H2O = L-cysteinylglycine + L-glutamate [RHEA:28807]
  an N-terminal (5-L-glutamyl)-[peptide] + an alpha-amino acid = 5-L-glutamyl amino acid + an N-terminal L-alpha-aminoacyl-[peptide] [RHEA:23904]
